Organism: Bordetella genomosp. 2. Proteins placed by automatic annotation (unreviewed entries).

Member: cysteine desulfurase (EC 2.8.1.7). Genes: iscS (CAL24_13530, A0A261VPY9)
  (sulfur carrier)-H + L-cysteine = (sulfur carrier)-SH + L-alanine [RHEA:43892]

Pathway: iron-sulfur cluster biosynthesis (cofactor biosynthesis) in Bordetella genomosp. 2.
